# Chloroalkane and chloroalkene degradation - Psychroserpens ponticola
KEGG pathway ppon00625
Organism: Psychroserpens ponticola (Prokaryotes > Bacteria > Bacteroidota > Psychroserpens)
Derived from the reference map by orthology, which does not show that the pathway is active here.
Class: Metabolism > Xenobiotics biodegradation and metabolism

[Reactions]
  Chloroacetaldehyde => Chloroacetic acid. Chloroacetaldehyde + NAD+ + H2O <=> Chloroacetic acid + NADH + H+ (R05286, EC 1.2.1.3). Catalysed by aldehyde dehydrogenase (NAD+): MUN68_000640, MUN68_010430.
  trans-3-Chloroallyl aldehyde => trans-3-Chloroacrylic acid. trans-3-Chloroallyl aldehyde + H2O <=> trans-3-Chloroacrylic acid + 2 H+ (R05237, EC 1.2.1.3). Catalysed by aldehyde dehydrogenase (NAD+): MUN68_000640, MUN68_010430.
  cis-3-Chloroallyl aldehyde => cis-3-Chloroacrylic acid. cis-3-Chloroallyl aldehyde + H2O <=> cis-3-Chloroacrylic acid + 2 H+ (R05238, EC 1.2.1.3). Catalysed by aldehyde dehydrogenase (NAD+): MUN68_000640, MUN68_010430.
